Organism: Spirodela polyrhiza
Source: MapMan bin assignment (MapMan store resource 545)

Genes assigned to this bin (2):
- spipo2g0045200
- spipo5g0009200

MapMan bin: Cellular respiration > oxidative phosphorylation > cytochrome c oxidase complex > core components > component COX6b
Identifier: 2.4.5.1.7
Parent bin: Cellular respiration > oxidative phosphorylation > cytochrome c oxidase complex > core components
